Organism: Malus domestica
Source: MapMan bin assignment (PLAZA 5.0)

Scaffold protein (1):
MD15G1331200

Scaffold protein (5):
MD08G1240400, MD15G1433600, MD16G1254000, MD16G1254100, MD17G1279000

Scaffold protein (1):
MD15G1189200

Factor (1):
MD08G1235500

Redox-dependent regulator (2):
MD15G1045100, MD08G1049500

Redox-dependent regulator (1):
MD15G1343100

MapMan bin: Coenzyme metabolism > iron-sulfur cluster assembly machinery > plastidial SUF system > transfer phase
Identifier: 7.11.1.2
Parent bin: Coenzyme metabolism > iron-sulfur cluster assembly machinery > plastidial SUF system
Child terms with annotated genes: Coenzyme metabolism > iron-sulfur cluster assembly machinery > plastidial SUF system > transfer phase > scaffold protein (SUF-A) (1); Coenzyme metabolism > iron-sulfur cluster assembly machinery > plastidial SUF system > transfer phase > scaffold protein (NFU1/2/3) (5); Coenzyme metabolism > iron-sulfur cluster assembly machinery > plastidial SUF system > transfer phase > scaffold protein (HCF101) (1); Coenzyme metabolism > iron-sulfur cluster assembly machinery > plastidial SUF system > transfer phase > assembly factor (IBA57) (1); Coenzyme metabolism > iron-sulfur cluster assembly machinery > plastidial SUF system > transfer phase > redox-dependent regulator (BolA4) (2); Coenzyme metabolism > iron-sulfur cluster assembly machinery > plastidial SUF system > transfer phase > redox-dependent regulator (BolA2) (1)
